NAD(+) biosynthesis in Pontibacter flavimaris

Class: Cofactor biosynthesis. Proteins placed by automatic annotation (unreviewed entries).

Sub-pathway: iminoaspartate from L-aspartate (oxidase route)
Step 1 of 1: L-aspartate oxidase (EC 1.4.3.16). Genes: A3841_08415 (A0A1Q5PIH1)
  L-aspartate + O2 = iminosuccinate + H2O2 [RHEA:25876]

Sub-pathway: nicotinate D-ribonucleotide from nicotinate
Step 1 of 1: nicotinate phosphoribosyltransferase (EC 6.3.4.21). Genes: A3841_04765 (A0A1Q5P9G1)
  5-phospho-alpha-D-ribose 1-diphosphate + nicotinate + ATP + H2O = nicotinate beta-D-ribonucleotide + ADP + phosphate + diphosphate [RHEA:36163]

Sub-pathway: quinolinate from L-kynurenine
Step 1 of 3: kynurenine 3-monooxygenase (EC 1.14.13.9). Genes: kmo (A3841_12550, A0A1Q5PER9)
  L-kynurenine + NADPH + O2 + H(+) = 3-hydroxy-L-kynurenine + NADP(+) + H2O [RHEA:20545]
Step 2 of 3: kynureninase (EC 3.7.1.3). Genes: kynU (A3841_12510, A0A1Q5PEK6)
  L-kynurenine + H2O = anthranilate + L-alanine + H(+) [RHEA:16813]
  3-hydroxy-L-kynurenine + H2O = 3-hydroxyanthranilate + L-alanine + H(+) [RHEA:25143]
Step 3 of 3: 3-hydroxyanthranilate 3,4-dioxygenase (EC 1.13.11.6). Genes: nbaC (A3841_12580, A0A1Q5PGB3)
  3-hydroxyanthranilate + O2 = (2Z,4Z)-2-amino-3-carboxymuconate 6-semialdehyde [RHEA:17953]

Sub-pathway: nicotinate D-ribonucleotide from quinolinate
Step 1 of 1: nicotinate-nucleotide diphosphorylase (carboxylating) (EC 2.4.2.19). Genes: A3841_13625 (A0A1Q5PFE0)
  nicotinate beta-D-ribonucleotide + CO2 + diphosphate = quinolinate + 5-phospho-alpha-D-ribose 1-diphosphate + 2 H(+) [RHEA:12733]

Sub-pathway: deamido-NAD(+) from nicotinate D-ribonucleotide
Step 1 of 1: nicotinate-nucleotide adenylyltransferase (EC 2.7.7.18). Genes: nadD (A3841_03455, A0A1Q5P9W0)
  nicotinate beta-D-ribonucleotide + ATP + H(+) = deamido-NAD(+) + diphosphate [RHEA:22860]

Sub-pathway: NAD(+) from deamido-NAD(+) (L-Gln route)
Step 1 of 1: NAD(+) synthase (glutamine-hydrolyzing) (EC 6.3.5.1). Genes: nadE (A3841_02140, A0A1Q5PAV5)
  deamido-NAD(+) + L-glutamine + ATP + H2O = L-glutamate + AMP + diphosphate + NAD(+) + H(+) [RHEA:24384]

Not placed at a step:
Other members. Genes: A3841_08420 (A0A1Q5PII5)
